Acetyl-CoA biosynthesis in Mariprofundus ferrooxydans PV-1

Class: Metabolic intermediate biosynthesis. Proteins placed by automatic annotation (unreviewed entries).

Sub-pathway: acetyl-CoA from acetate
Step 1 of 2: acetate kinase (EC 2.7.2.1). Genes: ackA (SPV1_13849, Q0EZN2)
  acetate + ATP = acetyl phosphate + ADP [RHEA:11352]
Step 2 of 2: phosphate acetyltransferase (EC 2.3.1.8). Genes: SPV1_13854 (Q0EZN1)
  acetyl-CoA + phosphate = acetyl phosphate + CoA [RHEA:19521]
